Pathway: Oocyte meiosis - Leptosomus discolor (cuckoo roller)
KEGG pathway ldi04114
Organism: Leptosomus discolor (cuckoo roller) (Eukaryotes > Animals > Birds > other Telluraves)
Derived from the reference map by orthology, which does not show that the pathway is active here.
Class: Cellular Processes > Cell growth and death

Interactions and regulation (reference wiring, genes placed by orthology):
INS activates IGF1R.
IGF1 activates IGF1R.
Progesterone is linked to AURKA (relation type not given).
AURKA activates CPEB1/CPEB4/CPEB2 by phosphorylation.
MOS activates MAP2K1 by phosphorylation.
MAP2K1 activates MAPK1 by phosphorylation.
MAPK1 activates RPS6KA1/RPS6KA3/104340504 [RPS6KA] by phosphorylation.
RPS6KA1/RPS6KA3/104340504 [RPS6KA] activates BUB1 by phosphorylation.
BUB1 activates MAD2L1/MAD2L2.
BUB1 acts indirectly on SGO1.
MAD2L1/MAD2L2 inhibits ANAPC1 group (ANAPC1, ANAPC2, CDC27, ANAPC4, ANAPC5, CDC16, ANAPC7, CDC23, ANAPC10, ANAPC13, ANAPC16) by phosphorylation.
SGO1 binds the complex of PPP2R5C group (PPP2R5C, PPP2R5D, PPP2R5E, PPP2R5A) + PPP2CB/PPP2CA.
CALM1 group (CALM1, CALM2, CALML4, 104343512 [CALM]) activates PPP3CA group (PPP3CA, PPP3CC, PPP3CB, PPP3R1) and CAMK2D/CAMK2G/CAMK2A.
PPP3CA group activates the complex of ANAPC1 group + CDC20 by dephosphorylation.
The complex of ANAPC1 group + CDC20 inhibits PTTG1 and CCNB1 by ubiquitination.
CAMK2D/CAMK2G/CAMK2A inhibits FBXO43 by phosphorylation.
FBXO43 inhibits CDC20.
The complex of SKP1/104342578 [CUL1] + FBXW11/BTRC inhibits FBXO5.
FBXO5 inhibits CDC20.
The complex of SKP1/104342578 [CUL1] + FBXW11/BTRC inhibits FBXO43.
CCNE1/CCNE2 inhibits ANAPC1 group by phosphorylation.
PPP2CB/PPP2CA activates FBXO43 by dephosphorylation.
The complex of SKP1/104342578 [CUL1] + FBXW11/BTRC inhibits FBXO43.
The complex of ANAPC1 group + CDC20 inhibits CCNB2 by ubiquitination.
The complex of CDK1 + CCNB2 activates SLK and CPEB1/CPEB4/CPEB2 by phosphorylation.
The complex of ANAPC1 group + CDC20 inhibits CCNB2 and PTTG1 by ubiquitination.
The complex of CCNB1 + CDK1 inhibits FBXO43 by phosphorylation.

Genes:
INS (104339708): insulin [K04526]
IGF1 (104352212): insulin-like growth factor I [K05459]
IGF1R (104352591): insulin-like growth factor 1 receptor [K05087; EC 2.7.10.1]
ADCY1 (104346969): adenylate cyclase type 1 [K08041; EC 4.6.1.1]
ADCY5 (104350485): adenylate cyclase type 5 [K08045; EC 4.6.1.1]
ADCY7 (104345595): adenylate cyclase type 7 [K08047; EC 4.6.1.1]
ADCY8 (104348640): adenylate cyclase type 8 [K08048; EC 4.6.1.1]
ADCY9 (104344596): adenylate cyclase type 9 [K08049; EC 4.6.1.1]
PRKACB (104345924): cAMP-dependent protein kinase catalytic subunit beta isoform X1 [K04345; EC 2.7.11.11]
AURKA (104353191): aurora kinase A [K11481; EC 2.7.11.1]
CPEB1 (104342702): cytoplasmic polyadenylation element-binding protein 1 isoform X1 [K02602]
CPEB4 (104354954): cytoplasmic polyadenylation element-binding protein 4 [K02602]
CPEB2 (104350722): cytoplasmic polyadenylation element-binding protein 2-like [K02602]
MOS (104353177): proto-oncogene serine/threonine-protein kinase mos [K04367; EC 2.7.11.1]
MAP2K1 (104344158): dual specificity mitogen-activated protein kinase kinase 1-like [K04368; EC 2.7.12.2]
MAPK1 (104343823): LOW QUALITY PROTEIN: mitogen-activated protein kinase 1-like [K04371; EC 2.7.11.24]
104340504: ribosomal protein S6 kinase alpha-6 [K04373; EC 2.7.11.1]
RPS6KA1 (104342772): ribosomal protein S6 kinase alpha-1 [K04373; EC 2.7.11.1]
RPS6KA3 (104354812): ribosomal protein S6 kinase alpha-3 isoform X1 [K04373; EC 2.7.11.1]
YWHAZ (104342890): 14-3-3 protein zeta/delta [K16197]
YWHAB (104341384): 14-3-3 protein beta/alpha [K16197]
YWHAQ (104344226): 14-3-3 protein theta-like [K16197]
YWHAE (104339927): 14-3-3 protein epsilon [K06630]
YWHAG (104352374): 14-3-3 protein gamma [K16198]
YWHAH (104354881): 14-3-3 protein eta [K16198]
SPDYA (104342492): speedy protein A [K08694]
CDK1 (104347429): cyclin-dependent kinase 1 isoform X1 [K02087; EC 2.7.11.22, 2.7.11.23]
MAPK11 (104350868): mitogen-activated protein kinase 11-like [K04441; EC 2.7.11.24]
MAPK13 (104343723): mitogen-activated protein kinase 13 [K04441; EC 2.7.11.24]
MAPK14 (104343731): mitogen-activated protein kinase 14 [K04441; EC 2.7.11.24]
MAPK12 (104345286): mitogen-activated protein kinase 12 [K04441; EC 2.7.11.24]
PPP1CB (104351175): serine/threonine-protein phosphatase PP1-beta catalytic subunit [K06269; EC 3.1.3.16]
PPP1CC (104340958): serine/threonine-protein phosphatase PP1-gamma catalytic subunit [K06269; EC 3.1.3.16]
SLK (104345776): STE20-like serine/threonine-protein kinase [K08836; EC 2.7.11.1]
CCNB2 (104339792): G2/mitotic-specific cyclin-B2 [K21770]
104342578: cullin-1 [K03347]
SKP1 (104347433): S-phase kinase-associated protein 1 [K03094]
FBXW11 (104352605): F-box/WD repeat-containing protein 11 [K03362]
BTRC (104343471): F-box/WD repeat-containing protein 1A [K03362]
FBXO5 (104351349): F-box only protein 5 [K10292]
ANAPC1 (104343094): anaphase-promoting complex subunit 1 [K03348]
ANAPC2 (104348490): anaphase-promoting complex subunit 2 [K03349]
CDC27 (104340339): LOW QUALITY PROTEIN: cell division cycle protein 27 homolog [K03350]
ANAPC4 (104348415): anaphase-promoting complex subunit 4 [K03351]
ANAPC5 (104353523): anaphase-promoting complex subunit 5 [K03352]
CDC16 (104353317): cell division cycle protein 16 homolog [K03353]
ANAPC7 (104345130): anaphase-promoting complex subunit 7 [K03354]
CDC23 (104340403): cell division cycle protein 23 homolog [K03355]
ANAPC10 (104348075): anaphase-promoting complex subunit 10 [K03357]
ANAPC13 (104341852): anaphase-promoting complex subunit 13 [K12456]
ANAPC16 (104351071): anaphase-promoting complex subunit 16 isoform X1 [K25229]
CDC20 (104347511): cell division cycle protein 20 homolog [K03363]
FBXO43 (104343332): F-box only protein 43 [K10318]
PTTG1 (104342960): securin [K06635]
SMC1B (104348099): structural maintenance of chromosomes protein 1B [K06636]
SMC3 (104347517): structural maintenance of chromosomes protein 3 [K06669]
CCNB1 (104351726): G2/mitotic-specific cyclin-B1-like [K05868]
BUB1 (104342461): mitotic checkpoint serine/threonine-protein kinase BUB1 [K02178; EC 2.7.11.1]
MAD2L1 (104348144): mitotic spindle assembly checkpoint protein MAD2A [K02537]
MAD2L2 (104349297): mitotic spindle assembly checkpoint protein MAD2B [K13728]
CCNE1 (104341086): G1/S-specific cyclin-E1 [K06626]
CCNE2 (104352699): G1/S-specific cyclin-E2 [K06626]
SGO1 (104347972): shugoshin-like 1 [K11580]
PPP2R5C (104340617): serine/threonine-protein phosphatase 2A 56 kDa regulatory subunit gamma isoform [K11584]
PPP2R5D (104351884): serine/threonine-protein phosphatase 2A 56 kDa regulatory subunit delta isoform [K11584]
PPP2R5E (104347977): serine/threonine-protein phosphatase 2A 56 kDa regulatory subunit epsilon isoform [K11584]
PPP2R5A (104343413): serine/threonine-protein phosphatase 2A 56 kDa regulatory subunit alpha isoform [K11584]
PPP2CB (104341548): serine/threonine-protein phosphatase 2A catalytic subunit beta isoform [K04382; EC 3.1.3.16]
PPP2CA (104344280): serine/threonine-protein phosphatase 2A catalytic subunit alpha isoform [K04382; EC 3.1.3.16]
PLCZ1 (104351850): 1-phosphatidylinositol 4,5-bisphosphate phosphodiesterase zeta-1 [K05861; EC 3.1.4.11]
ITPR1 (104349675): LOW QUALITY PROTEIN: inositol 1,4,5-trisphosphate receptor type 1-like [K04958]
ITPR3 (104349817): inositol 1,4,5-trisphosphate receptor type 3 [K04960]
CALM1 (104350849): LOW QUALITY PROTEIN: calmodulin-A-like [K02183]
CALM2 (104347808): calmodulin-A [K02183]
104343512: calmodulin, striated muscle [K02183]
CALML4 (104349915): calmodulin-like protein 4 [K02183]
PPP3CA (104351917): serine/threonine-protein phosphatase 2B catalytic subunit alpha isoform [K04348; EC 3.1.3.16]
PPP3CC (104347110): serine/threonine-protein phosphatase 2B catalytic subunit gamma isoform [K04348; EC 3.1.3.16]
PPP3CB (104354251): serine/threonine-protein phosphatase 2B catalytic subunit beta isoform isoform X1 [K04348; EC 3.1.3.16]
PPP3R1 (104349093): calcineurin subunit B type 1 [K06268]
CAMK2D (104345854): calcium/calmodulin-dependent protein kinase type II subunit delta [K04515; EC 2.7.11.17]
CAMK2G (104353152): calcium/calmodulin-dependent protein kinase type II subunit gamma-like [K04515; EC 2.7.11.17]
CAMK2A (104344618): calcium/calmodulin-dependent protein kinase type II subunit alpha [K04515; EC 2.7.11.17]
